Pyruvate fermentation to lactate in Peteryoungia glycinendophytica

Class: Fermentation. Proteins placed by automatic annotation (unreviewed entries).

Sub-pathway: (S)-lactate from pyruvate
Step 1 of 1: L-lactate dehydrogenase (EC 1.1.1.27). Genes: ldh (FJQ55_15505, A0A504TX31)
  (S)-lactate + NAD(+) = pyruvate + NADH + H(+) [RHEA:23444]
